Organism: Burkholderia vietnamiensis G4. Proteins placed by automatic annotation (unreviewed entries).

Sub-pathway: CoA from (R)-pantothenate
Step 3 of 5: phosphopantothenoylcysteine decarboxylase (EC 4.1.1.36); phosphopantothenate--cysteine ligase (CTP) (EC 6.3.2.5). Genes: coaBC (Bcep1808_2592, A4JH34)
  N-[(R)-4-phosphopantothenoyl]-L-cysteine + H(+) = (R)-4'-phosphopantetheine + CO2 [RHEA:16793]
  (R)-4'-phosphopantothenate + L-cysteine + CTP = N-[(R)-4-phosphopantothenoyl]-L-cysteine + CMP + diphosphate + H(+) [RHEA:19397]
Step 5 of 5: dephospho-CoA kinase (EC 2.7.1.24). Genes: coaE (Bcep1808_0550, A4JBA9)
  3'-dephospho-CoA + ATP = ADP + CoA + H(+) [RHEA:18245]

Pathway: coenzyme A biosynthesis (cofactor biosynthesis) in Burkholderia vietnamiensis G4.
